A KEGG organism pathway
Organism: Mycoplasma tauri (Prokaryotes > Bacteria > Mycoplasmatota > Mycoplasma)
Genes are placed on KEGG's reference pathway by orthology. The organism may not use every step.
Only part of this genome's gene assignments is listed here.

Reactions:
* L-Selenomethionine => Selenomethionyl-tRNA(Met). ATP + L-Selenomethionine + tRNA(Met) <=> AMP + Diphosphate + Selenomethionyl-tRNA(Met) (R04773, EC 6.1.1.10). Catalysed by methionyl-tRNA synthetase: JS510_02220.

The pathway described above: Selenocompound metabolism - Mycoplasma tauri
KEGG pathway mtau00450
Class: Metabolism > Metabolism of other amino acids
